Organism: Agrobacterium fabrum C58, genome GCF_000092025.1 (Alphaproteobacteria); 10 of 11 orthologous groups of one pathway present.

- IlvA, Threonine deaminase (COG1171; EC 4.3.1.19): ATU_RS05955 (WP_010971470.1, 424 aa), ATU_RS13310 (WP_010972528.1, 324 aa), ATU_RS22335 (WP_046033729.1, 339 aa)
- IlvB, Acetolactate synthase large subunit (COG0028; EC 2.2.1.6): ATU_RS09945 (WP_010972014.1, 597 aa), ATU_RS10390 (WP_035255981.1, 554 aa), ATU_RS24540 (WP_010974387.1, 571 aa)
- IlvH, Acetolactate synthase small subunit (COG0440; EC 2.2.1.6): ATU_RS09940 (WP_003507555.1, 190 aa)
- IlvC, Ketol-acid reductoisomerase (COG0059; EC 1.1.1.86): ATU_RS09860 (WP_010972004.1, 339 aa)
- IlvD, Dihydroxyacid dehydratase (COG0129; EC 4.2.1.9): ATU_RS02945 (WP_010971001.1, 606 aa), ATU_RS09365 (WP_010971959.1, 611 aa), ATU_RS13315 (WP_010972529.1, 594 aa), ATU_RS14860 (WP_006314796.1, 603 aa), ATU_RS18520 (WP_010973469.1, 574 aa)
- LeuA, Isopropylmalate synthase (COG0119; EC 2.3.3.13): ATU_RS11045 (WP_010972185.1, 569 aa), ATU_RS16115 (WP_010973076.1, 308 aa)
- LeuC, 3-isopropylmalate dehydratase large subunit (COG0065; EC 4.2.1.33): ATU_RS13195 (WP_010972507.1, 469 aa)
- LeuD, 3-isopropylmalate dehydratase small subunit (COG0066; EC 4.2.1.33): ATU_RS13585 (WP_010972565.1, 201 aa)
- IlvE, Branched-chain amino acid aminotransferase (COG0115; EC 2.6.1.42): ATU_RS04290 (WP_006312205.1, 293 aa), ATU_RS12235 (WP_006312132.1, 288 aa), ATU_RS17510 (WP_010973305.1, 211 aa), ATU_RS26135 (WP_010974702.1, 290 aa)
- AspB, Alanine aminotransferase (COG0436; EC 2.6.1.2): ATU_RS02605 (WP_010970959.1, 388 aa), ATU_RS06580 (WP_035215228.1, 385 aa), ATU_RS07810 (WP_003515379.1, 406 aa), ATU_RS10725 (WP_010972134.1, 400 aa), ATU_RS20020 (WP_010973707.1, 401 aa)
Not found in this genome: TyrB (COG1448)

Pathway or system: Isoleucine, leucine, valine biosynthesis.
